Organism: Chenopodium quinoa
Source: MapMan bin assignment (PLAZA 5.0)

Voltage-gated anion channel (10):
AUR62028832, AUR62030842, AUR62038869, LOC110682430, LOC110692243, LOC110712032, LOC110717065, LOC110721100, LOC110727059, LOC110739976

Outer membrane porin (2):
- AUR62035157
- LOC110712538 (outer envelope pore protein 21B, chloroplastic-like)

Outer membrane porin (2):
AUR62017739 LOC110716315

Outer membrane porin (4):
AUR62038767 LOC110686192 LOC110722722 LOC110724437

Outer membrane porin (2):
- LOC110717499 (outer envelope pore protein 37, chloroplastic-like)
- LOC110738658 (outer envelope pore protein 37, chloroplastic-like)

Outer membrane porin (2):
- AUR62024310
- AUR62024309

MapMan bin: Solute transport > porins
Identifier: 24.4
Parent bin: Solute transport
Child terms with annotated genes: Solute transport > porins > voltage-gated anion channel (VDAC) (10); Solute transport > porins > outer membrane porin (OEP21) (2); Solute transport > porins > outer membrane porin (OEP23) (2); Solute transport > porins > outer membrane porin (OEP24) (4); Solute transport > porins > outer membrane porin (OEP37) (2); Solute transport > porins > outer membrane porin (OEP40) (2)
